Hydrogen sulfide biosynthesis in Pseudomonas kairouanensis

Class: Sulfur metabolism. Proteins placed by automatic annotation (unreviewed entries).

Sub-pathway: sulfite from sulfate
Step 1 of 3: sulfate adenylyltransferase (EC 2.7.7.4). Genes: cysD (DYL59_00025, A0A4Z0B1I0)
  sulfate + ATP + H(+) = adenosine 5'-phosphosulfate + diphosphate [RHEA:18133]
Step 1 of 3: sulfate adenylyltransferase (EC 2.7.7.4); adenylyl-sulfate kinase (EC 2.7.1.25). Genes: cysN (DYL59_00030, A0A4Z0B2C3)
  sulfate + ATP + H(+) = adenosine 5'-phosphosulfate + diphosphate [RHEA:18133]
  adenosine 5'-phosphosulfate + ATP = 3'-phosphoadenylyl sulfate + ADP + H(+) [RHEA:24152]
Step 2 of 3: adenylyl-sulfate kinase (EC 2.7.1.25). Genes: cysC (DYL59_27045, A0A4Z0AEN0), cysC (DYL59_22095, A0A4Z0AI73)
  adenosine 5'-phosphosulfate + ATP = 3'-phosphoadenylyl sulfate + ADP + H(+) [RHEA:24152]
